starch degradation II

Organism: Mimulus guttatus
Source: MguttatusCyc enzyme list, placed on PMN pathways by enzyme name (computationally predicted pathway/genome database)

Steps:
1. starch + n ATP + n H2O => a 6-phosphogluco-amylopectin + n AMP + n phosphate (EC 2.7.9.4; RXN-12203)
   no enzyme is linked to this step in the database
2. a 6-phosphogluco-amylopectin + n ATP + n H2O => a 6-phosphogluco-3-phosphogluco-amylopectin + n AMP + n phosphate (EC 2.7.9.5; RXN-12204)
   no enzyme is linked to this step in the database
3. a 6-phosphogluco-3-phosphogluco-amylopectin + n H2O => an exposed unphosphorylated, unbranched malto-oligosaccharide tail on amylopectin + n phosphate (EC 3.1.3; RXN-12277)
   enzyme: 6-phosophogluco-3-phosphogluco-starch phosphatase, encoded by Migut.H00112
4. a 6-phosphogluco-amylopectin + n H2O => an exposed unphosphorylated, unbranched malto-oligosaccharide tail on amylopectin + n phosphate (EC 3.1.3; RXN-12276)
   enzyme: 6-phosophogluco-starch phosphatase, encoded by Migut.H00112
   follows step 1
5. an exposed unphosphorylated, unbranched malto-oligosaccharide tail on amylopectin + n H2O => maltose + an exposed unphosphorylated, (α-1,6)-branched malto-oligosaccharide tail on amylopectin (EC 3.2.1.2; RXN-12279)
   no enzyme is linked to this step in the database
   follows step 3
6. an exposed unphosphorylated, (α-1,6)-branched malto-oligosaccharide tail on amylopectin + n H2O => amylopectin + n linear malto-oligosaccharide (EC 3.2.1.68; RXN-12280)
   no enzyme is linked to this step in the database
   follows step 7
7. a linear malto-oligosaccharide + H2O => a linear malto-oligosaccharide + maltose (EC 3.2.1.2; RXN-12384)
   no enzyme is linked to this step in the database
8. a glucan + maltotriose <=> a glucan + D-glucopyranose (EC 2.4.1.25; RXN-12391)
   no enzyme is linked to this step in the database
9. an exposed unphosphorylated, unbranched malto-oligosaccharide tail on amylopectin + n H2O => amylopectin + maltose (EC 3.2.1.2; RXN-12278)
   no enzyme is linked to this step in the database
   follows step 3, 4

Genes (1): Migut.H00112

Identifier: PWY-6724
Synonyms: starch mobilization in chloroplast stroma; transitory starch degradation in chloroplast stroma; starch degradation in chloroplast stroma
Pathway class: Starch Degradation
Linked pathways: starch -> starch biosynthesis; D-GLUCOSE -> to cytosol -> sucrose biosynthesis I (from photosynthesis)
Evidence in the reference record: computational, experimental
References: PMID 12508068, 10907795, 15286293, 20443193, 11468361, 9750347, 9761796, 11359613, 12508060, 10652124, 20192737, 17631522, 20018599, 19141707

Summary (from the reference record of this pathway):
General Background Plants accumulate and mobilize starch in both photosynthetic tissue (leaves) and non-photosynthetic storage tissues (such as tuber and seed endosperm). In leaves, starch is synthesized during the light period and is degraded during the dark period. In storage tissues, starch is degraded during tuber sprouting and seed germinating. Except for seed endosperm where starch degradation occurs in an acellular tissue, starch degradation generally occurs in the plastids (chloroplast of leaves and amyloplast of tubers) where starch accumulates. Isoforms of the starch degradation enzymes are also found and in many cases abundant in extra-plastidic subcellular locations in leaves and tubers. Their physiological functions are not well understood [PMID 20192737]. About This Pathway In leaves, starch biosynthesis leads to the formation of granules in the chloroplast stroma during the light period and the granules are degraded during the dark period. The starch granules have very complex structures. Starch is composed of two different polyglucan chains, amylopectins and α-amyloses. The amylopectin chains form double helices that are tightly packed in layers of crystalline lamellae. Starch degradation must proceed from the outside of these granules and requires the disruption of the tight association between amylopectin chains [PMID 20192737]. Recent work has helped to reveal multiple enzymes that are involved in making the exterior polyglucan chains on the starch polymers more accessible to hydrolytic degradation. Notably, in Arabidopsis two enzymes, glucan, water dikinase (GWD) [PMID 16914145, 17666166] and phosphoglucan, water dikinase (PWD) [PMID 15686522, 15618411] sequentially catalyze the addition of phosphate to the C6 and then the C3 residues of glucosyl residues in the amylopectin chains to move them from an insoluble to a soluble state [PMID 19325165, 20192737]. The SEX4 glucan phosphatase can help to make these soluble chains better substrates for the hydrolytic activity of β-amylases by removing the phosphates residues [PMID 20192737]. β-amylases such as BAM3 remove maltose units from the α-1,4-linked unbranched chains of the amylopectin. Maltose is then transported out of the chloroplast for inclusion in various cytosolic sugar metabolism pathways. As BAM3 and other chloroplastic β-amylases release maltose from the exposed chains, they eventually encounter branch points introduced by α-1,6-linked glucosyl residues. Glucoses linked in this manner are not substrates for β-amylases so these enzymes cannot act on the exposed chains again until a debranching enzyme, such as isoamylase 3 (ISA3) removes the α-1,6 linkages. Chloroplastic β-amylases can then continue to release maltose units for export. Malto-oligosaccharide chains containing fewer than four glucosyl residues can be acted on by DPE1 or other chloroplastic disproportionating enzymes to release glucose. This glucose is also be transported to the cytosol for use in sugar metabolism [PMID 20192737]. Though it is not depicted in this pathway, Chloroplastic β-amylases enzymes also likey act on any α-1,4-linked-malto-oligosaccharide chains that are free in the stroma that contain at least four glucose residues [PMID 20192737]. In some species, including Chlamydomonas reinhardtii [PMID 17018036]and Oryza sativa (rice) [PMID 18621947], the malto-oligosaccharides may also be broken down to α-D-glucose 1-phosphate by malto-oligosaccharide phosphorylase enzymes (see reaction). Although a chloroplastic enzyme with this activity can be found in Arabidopsis (PHS1), there is no evidence that it actually participates in starch degradation in that species [PMID 15173560]. In general, the potential in planta role of these enzymes in starch degradation remains a matter of on-going debate and investigation [PMID 20192737].
